A KEGG organism pathway
Organism: Streptomyces rutgersensis (Prokaryotes > Bacteria > Actinomycetota > Streptomyces)
Projected from a reference pathway through KEGG orthologs, so not all of it need apply to this organism.

Interactions and regulation (reference wiring, genes placed by orthology)
  Orthophosphate is linked to F0345_15910 [senX3] (relation type not given).
  F0345_15910 [senX3] activates F0345_15915 [regX3] by phosphorylation.
  F0345_15915 [regX3] induces expression of pstS and F0345_15910 [senX3].
  Potassium cation activates F0345_22930 [kdpD].
  F0345_22930 [kdpD] activates F0345_22935 [kdpE]/F0345_27640 [kdpE] by phosphorylation.
  F0345_22935 [kdpE]/F0345_27640 [kdpE] induces expression of kdpA and kdpB.

Genes
  F0345_02660: alkaline phosphatase [K01113; EC 3.1.3.1]
  [EC:3.1.3.1]
  F0345_06040: alkaline phosphatase [K01113; EC 3.1.3.1]
  F0345_23455: alkaline phosphatase [K01113; EC 3.1.3.1]
  F0345_15910: two-component sensor histidine kinase [K07768; EC 2.7.13.3]
  F0345_15915: response regulator [K07776]
  pstS (F0345_15390): phosphate ABC transporter substrate-binding protein PstS [K02040]
  whiG (F0345_21985): RNA polymerase sigma factor WhiG [K02405]
  F0345_22930: DUF4118 domain-containing protein [K07646; EC 2.7.13.3]
  F0345_22935: response regulator [K07667]
  F0345_27640: response regulator [K07667]
  kdpA (F0345_27655): potassium-transporting ATPase subunit KdpA [K01546]
  kdpB (F0345_27650): potassium-transporting ATPase subunit KdpB [K01547; EC 7.2.2.6]
  F0345_27645: potassium-transporting ATPase subunit

Name of this pathway: Two-component system - Streptomyces rutgersensis
KEGG pathway srug02020
Class: Environmental Information Processing > Signal transduction

Two-component signal transduction systems enable bacteria to sense, respond, and adapt to changes in their environment or in their intracellular state. Each two-component system consists of a sensor protein-histidine kinase (HK) and a response regulator (RR). In the prototypical two-component pathway, the sensor HK phosphorylates its own conserved His residue in response to a signal(s) in the environment. Subsequently, the phosphoryl group of HK is transferred onto a specific Asp residue on the RR. The activated RR can then effect changes in cellular physiology, often by regulating gene expression. Two-component pathways thus often enable cells to sense and respond to stimuli by inducing changes in transcription.
